Glycogen biosynthesis in Microsporum canis CBS 113480

Class: Glycan biosynthesis. Proteins placed by automatic annotation (unreviewed entries).

Member: glycogen(starch) synthase (EC 2.4.1.11). Genes: MCYG_01791 (C5FHZ2)
  [(1->4)-alpha-D-glucosyl](n) + UDP-alpha-D-glucose = [(1->4)-alpha-D-glucosyl](n+1) + UDP + H(+) [RHEA:18549]
Other members. Genes: MCYG_06817 (C5FVR4)
